L-isoleucine biosynthesis in Ilumatobacter coccineus YM16-304

Class: Amino-acid biosynthesis. Proteins placed by automatic annotation (unreviewed entries).

Sub-pathway: 2-oxobutanoate from L-threonine
Step 1 of 1: threonine ammonia-lyase (EC 4.3.1.19). Genes: ilvA (YM304_34100, A0A6C7E7T5)
  L-threonine = 2-oxobutanoate + NH4(+) [RHEA:22108]

Sub-pathway: 2-oxobutanoate from pyruvate
Step 1 of 3: (R)-citramalate synthase (EC 2.3.3.21). Genes: leuA (YM304_13020, A0A6C7EC81)
  pyruvate + acetyl-CoA + H2O = (3R)-citramalate + CoA + H(+) [RHEA:19045]

Sub-pathway: L-isoleucine from 2-oxobutanoate
Step 1 of 4: acetolactate synthase (EC 2.2.1.6). Genes: ilvB (YM304_11430, A0A6C7E349), ilvN (YM304_11440, A0A6C7EA11)
  2 pyruvate + H(+) = (2S)-2-acetolactate + CO2 [RHEA:25249]
Step 2 of 4: ketol-acid reductoisomerase (NADP(+)) (EC 1.1.1.86); ketol-acid reductoisomerase [NAD(P)(+)] (EC 1.1.1.383). Genes: ilvC (YM304_11450, A0A6C7E8D6)
  (2R)-2,3-dihydroxy-3-methylbutanoate + NADP(+) = (2S)-2-acetolactate + NADPH + H(+) [RHEA:22068]
  (2R,3R)-2,3-dihydroxy-3-methylpentanoate + NADP(+) = (S)-2-ethyl-2-hydroxy-3-oxobutanoate + NADPH + H(+) [RHEA:13493]
Step 3 of 4: dihydroxy-acid dehydratase (EC 4.2.1.9). Genes: ilvD (YM304_33670, A0A6C7EB24)
  (2R,3R)-2,3-dihydroxy-3-methylpentanoate = (S)-3-methyl-2-oxopentanoate + H2O [RHEA:27694]
  (2R)-2,3-dihydroxy-3-methylbutanoate = 3-methyl-2-oxobutanoate + H2O [RHEA:24809]
Step 4 of 4: branched-chain-amino-acid transaminase (EC 2.6.1.42). Genes: ilvE (YM304_13000, A0A6C7DZW4)
  L-valine + 2-oxoglutarate = 3-methyl-2-oxobutanoate + L-glutamate [RHEA:24813]
  L-isoleucine + 2-oxoglutarate = (S)-3-methyl-2-oxopentanoate + L-glutamate [RHEA:24801]
  L-leucine + 2-oxoglutarate = 4-methyl-2-oxopentanoate + L-glutamate [RHEA:18321]
